Organism: Rattus norvegicus (translated from human by orthology)
Evidence: text mining, prediction, high-throughput screens or automatic expansion of pathway diagrams; not curated as such by hand

Text-mined or predicted regulation:
Transcription factors without a cited paper, each regulates transcription of [this gene product]: A0A8I5ZMQ8, E2f4, Egr1, Esr1, Ets1, Fos, Foxa1, Gata2, Gata3, Tfap2c [PAZAR, DoRothEA confidence D]; Zfp263 [ENCODE-proximal, PAZAR, DoRothEA confidence D]

Target: Ap1s3
Identifier: A0A8I6AAZ1